# Glycolysis / Gluconeogenesis - Winslowiella toletana
KEGG pathway eto00010
Organism: Winslowiella toletana (Prokaryotes > Bacteria > Enterobacteria > Winslowiella)
The steps and any description are KEGG's general ones. This genome's genes are matched to them by orthology.
Class: Metabolism > Carbohydrate metabolism

Glycolysis is the process of converting glucose into pyruvate and generating small amounts of ATP (energy) and NADH (reducing power). It is a central pathway that produces important precursor metabolites: six-carbon compounds of glucose-6P and fructose-6P and three-carbon compounds of glycerone-P, glyceraldehyde-3P, glycerate-3P, phosphoenolpyruvate, and pyruvate. Acetyl-CoA, another important precursor metabolite, is produced by oxidative decarboxylation of pyruvate. When the enzyme genes of this pathway are examined in completely sequenced genomes, the reaction steps of three-carbon compounds from glycerone-P to pyruvate form a conserved core module, which is found in almost all organisms and which sometimes contains operon structures in bacterial genomes. Gluconeogenesis is a synthesis pathway of glucose from noncarbohydrate precursors. It is essentially a reversal of glycolysis with minor variations of alternative paths.

Glycolysis (Embden-Meyerhof pathway), glucose => pyruvate (module M00001, complete in this genome):
Step 1: alpha-D-Glucose => alpha-D-Glucose 6-phosphate. ATP + alpha-D-Glucose <=> ADP + alpha-D-Glucose 6-phosphate (R01786, EC 2.7.1.2). Catalysed by glucokinase: glk (RIN69_16140).
Step 2: alpha-D-Glucose 6-phosphate <=> D-Fructose 6-phosphate (R13199, EC 5.3.1.9). Catalysed by glucose-6-phosphate isomerase: pgi (RIN69_20800).
Step 3: D-Fructose 6-phosphate => D-Fructose 1,6-bisphosphate. ATP + D-Fructose 6-phosphate <=> ADP + D-Fructose 1,6-bisphosphate (R00756, EC 2.7.1.11). Catalysed by 6-phosphofructokinase 1: RIN69_04740, pfkA (RIN69_21715).
Step 4: D-Fructose 1,6-bisphosphate <=> Glycerone phosphate + D-Glyceraldehyde 3-phosphate (R01068, EC 4.1.2.13). Catalysed by fructose-bisphosphate aldolase, class II: fbaA (RIN69_18345); fructose-bisphosphate aldolase, class I: fbaB (RIN69_14980).
Step 5: Glycerone phosphate <=> D-Glyceraldehyde 3-phosphate. D-Glyceraldehyde 3-phosphate <=> Glycerone phosphate (R01015, EC 5.3.1.1). Catalysed by triosephosphate isomerase (TIM): RIN69_16370, tpiA (RIN69_21700).
Step 6: D-Glyceraldehyde 3-phosphate <=> 3-Phospho-D-glyceroyl phosphate. D-Glyceraldehyde 3-phosphate + Orthophosphate + NAD+ <=> 3-Phospho-D-glyceroyl phosphate + NADH + H+ (R01061, EC 1.2.1.12). Catalysed by glyceraldehyde 3-phosphate dehydrogenase (phosphorylating): gapA (RIN69_12775).
Step 7: 3-Phospho-D-glyceroyl phosphate <=> 3-Phospho-D-glycerate. ATP + 3-Phospho-D-glycerate <=> ADP + 3-Phospho-D-glyceroyl phosphate (R01512, EC 2.7.2.3). Catalysed by phosphoglycerate kinase: pgk (RIN69_18350).
Step 8: 3-Phospho-D-glycerate <=> 2-Phospho-D-glycerate. 2-Phospho-D-glycerate <=> 3-Phospho-D-glycerate (R01518, EC 5.4.2.11). Catalysed by 2,3-bisphosphoglycerate-dependent phosphoglycerate mutase: gpmA (RIN69_07415); 2,3-bisphosphoglycerate-dependent phosphoglycerate mutase: gpmB (RIN69_03510).
Step 9: 2-Phospho-D-glycerate <=> Phosphoenolpyruvate. 2-Phospho-D-glycerate <=> Phosphoenolpyruvate + H2O (R00658, EC 4.2.1.11). Catalysed by enolase 1/2/3: eno (RIN69_17825).
Step 10: Phosphoenolpyruvate => Pyruvate. ATP + Pyruvate <=> ADP + Phosphoenolpyruvate (R00200, EC 2.7.1.40). Catalysed by pyruvate kinase: pykF (RIN69_10685), pyk (RIN69_13265).

Gluconeogenesis, oxaloacetate => fructose-6P (module M00003, complete in this genome):
Step 1: Oxaloacetate => Phosphoenolpyruvate. ATP + Oxaloacetate <=> ADP + Phosphoenolpyruvate + CO2 (R00341, EC 4.1.1.49). Catalysed by phosphoenolpyruvate carboxykinase (ATP): pckA (RIN69_01585).
Step 2: Phosphoenolpyruvate <=> 2-Phospho-D-glycerate. Reaction R00658 (eno), as in step 9 of module M00001.
Step 3: 2-Phospho-D-glycerate <=> 3-Phospho-D-glycerate. Reaction R01518 (gpmA, gpmB), as in step 8 of module M00001.
Step 4: 3-Phospho-D-glycerate <=> 3-Phospho-D-glyceroyl phosphate. Reaction R01512 (pgk), as in step 7 of module M00001.
Step 5: 3-Phospho-D-glyceroyl phosphate <=> D-Glyceraldehyde 3-phosphate. Reaction R01061 (gapA), as in step 6 of module M00001.
Step 6: D-Glyceraldehyde 3-phosphate <=> Glycerone phosphate. Reaction R01015 (RIN69_16370, tpiA), as in step 5 of module M00001.
Step 7: Glycerone phosphate + D-Glyceraldehyde 3-phosphate <=> D-Fructose 1,6-bisphosphate. Reaction R01068 (fbaA, fbaB), as in step 4 of module M00001.
Step 8: D-Fructose 1,6-bisphosphate => D-Fructose 6-phosphate. D-Fructose 1,6-bisphosphate + H2O <=> D-Fructose 6-phosphate + Orthophosphate (R00762, EC 3.1.3.11). Catalysed by fructose-1,6-bisphosphatase II: glpX (RIN69_21675); fructose-1,6-bisphosphatase I: fbp (RIN69_19675).

Pyruvate oxidation, pyruvate => acetyl-CoA (module M00307, complete in this genome):
Step 1: Pyruvate + Thiamin diphosphate => 2-(alpha-Hydroxyethyl)thiamine diphosphate. Pyruvate + Thiamin diphosphate <=> 2-(alpha-Hydroxyethyl)thiamine diphosphate + CO2 (R00014, EC 1.2.4.1). Catalysed by pyruvate dehydrogenase E1 component: aceE (RIN69_04260).
Step 2: 2-(alpha-Hydroxyethyl)thiamine diphosphate + Enzyme N6-(lipoyl)lysine <=> [Dihydrolipoyllysine-residue acetyltransferase] S-acetyldihydrolipoyllysine + Thiamin diphosphate (R03270, EC 1.2.4.1). Catalysed by pyruvate dehydrogenase E1 component: aceE.
Step 3: [Dihydrolipoyllysine-residue acetyltransferase] S-acetyldihydrolipoyllysine <=> Acetyl-CoA + Enzyme N6-(dihydrolipoyl)lysine. Acetyl-CoA + Enzyme N6-(dihydrolipoyl)lysine <=> CoA + [Dihydrolipoyllysine-residue acetyltransferase] S-acetyldihydrolipoyllysine (R02569, EC 2.3.1.12). Catalysed by pyruvate dehydrogenase E2 component (dihydrolipoyllysine-residue acetyltransferase): aceF (RIN69_04265).
Alternative to steps 1-3: Pyruvate => Acetyl-CoA. Pyruvate + CoA + NAD+ <=> Acetyl-CoA + CO2 + NADH + H+ (R00209, EC 1.2.1.104). Catalysed by pyruvate dehydrogenase E1 component: aceE; dihydrolipoyl dehydrogenase: lpdA (RIN69_04270); pyruvate dehydrogenase E2 component (dihydrolipoyllysine-residue acetyltransferase): aceF. Alternatively: 2 Reduced ferredoxin + Acetyl-CoA + CO2 + 2 H+ <=> 2 Oxidized ferredoxin + Pyruvate + CoA (R01196, EC 1.2.7.1). Catalysed by pyruvate-ferredoxin/flavodoxin oxidoreductase: nifJ (RIN69_12080). Alternatively: Pyruvate + CoA + Oxidized flavodoxin <=> Acetyl-CoA + CO2 + Reduced flavodoxin (R10866, EC 1.2.8.1). Catalysed by pyruvate-ferredoxin/flavodoxin oxidoreductase: nifJ.
Step 4: Enzyme N6-(dihydrolipoyl)lysine <=> Enzyme N6-(lipoyl)lysine. Enzyme N6-(dihydrolipoyl)lysine + NAD+ <=> Enzyme N6-(lipoyl)lysine + NADH + H+ (R07618, EC 1.8.1.4). Catalysed by dihydrolipoyl dehydrogenase: lpdA.

Further reactions:
alpha-D-Glucose <=> beta-D-Glucose (R01602, EC 5.1.3.3). Catalysed by aldose 1-epimerase: galM (RIN69_07420).
beta-D-Glucose => beta-D-Glucose 6-phosphate. ATP + beta-D-Glucose <=> ADP + beta-D-Glucose 6-phosphate (R01600, EC 2.7.1.2). Catalysed by glucokinase: glk.
alpha-D-Glucose 6-phosphate <=> beta-D-Glucose 6-phosphate (R02739, EC 5.1.3.15, 5.3.1.9). Catalysed by glucose-6-phosphate 1-epimerase: RIN69_12780; glucose-6-phosphate isomerase: pgi.
alpha-D-Glucose 6-phosphate <=> beta-D-Fructose 6-phosphate (R02740, EC 5.3.1.9). Catalysed by glucose-6-phosphate isomerase: pgi.
Pyruvate <=> Phosphoenolpyruvate. ATP + Pyruvate + H2O <=> AMP + Phosphoenolpyruvate + Orthophosphate (R00199, EC 2.7.9.2). Catalysed by pyruvate, water dikinase: ppsA (RIN69_10595).
Acetate => Acetyl-CoA. ATP + Acetate + CoA <=> AMP + Diphosphate + Acetyl-CoA (R00235, EC 6.2.1.1). Catalysed by acetyl-CoA synthetase: acs (RIN69_20470).
Acetaldehyde <=> Acetate. Acetaldehyde + NADP+ + H2O <=> Acetate + NADPH + H+ (R00711, EC 1.2.1.-). Catalysed by aldehyde dehydrogenase: RIN69_09880.
Ethanol <=> Acetaldehyde. Ethanol + NADP+ <=> Acetaldehyde + NADPH + H+ (R00746, EC 1.1.1.2). Catalysed by alcohol/geraniol dehydrogenase (NADP+): RIN69_01140; alcohol dehydrogenase (NADP+): RIN69_14315, RIN69_20600.
Ethanol <=> Acetaldehyde. Ethanol + NAD+ <=> Acetaldehyde + NADH + H+ (R00754, EC 1.1.1.1). Catalysed by S-(hydroxymethyl)glutathione dehydrogenase / alcohol dehydrogenase: RIN69_15085; acetaldehyde dehydrogenase / alcohol dehydrogenase: adhE (RIN69_12675).
D-Glucose 1-phosphate => alpha-D-Glucose. D-Glucose 1-phosphate + H2O <=> alpha-D-Glucose + Orthophosphate (R00947, EC 3.1.3.10). Catalysed by glucose-1-phosphatase: agp (RIN69_08545); glucose-1-phosphatase: yihX (RIN69_22025).
D-Glucose 1-phosphate <=> alpha-D-Glucose 6-phosphate (R00959, EC 5.4.2.2). Catalysed by phosphoglucomutase: pgm (RIN69_06945).
D-Glucose => alpha-D-Glucose 6-phosphate. Protein N(pi)-phospho-L-histidine + D-Glucose <=> Protein histidine + alpha-D-Glucose 6-phosphate (R02738, EC 2.7.1.199). Catalysed by sugar PTS system EIIA component: crr (RIN69_16265); glucose PTS system EIICB or EIICBA component: ptsG (RIN69_09475); maltose/glucose PTS system EIICB component: malX (RIN69_11075), RIN69_12360, RIN69_14620.
Salicin => Salicin 6-phosphate. Protein N(pi)-phospho-L-histidine + Salicin <=> Protein histidine + Salicin 6-phosphate (R04394, EC 2.7.1.-). Catalysed by beta-glucoside (arbutin/salicin/cellobiose) PTS system EIICB component: ascF (RIN69_09895); sugar PTS system EIIA component: crr.
Salicin 6-phosphate => beta-D-Glucose 6-phosphate. Salicin 6-phosphate + H2O <=> Salicyl alcohol + beta-D-Glucose 6-phosphate (R05134, EC 3.2.1.86). Catalysed by 6-phospho-beta-glucosidase: RIN69_06635, RIN69_06640, RIN69_09900, RIN69_11840, ascB (RIN69_12125), RIN69_14580, RIN69_17275, RIN69_18135.
Arbutin => Arbutin 6-phosphate. Protein N(pi)-phospho-L-histidine + Arbutin <=> Protein histidine + Arbutin 6-phosphate (R05132, EC 2.7.1.-). Catalysed by beta-glucoside (arbutin/salicin/cellobiose) PTS system EIICB component: ascF; sugar PTS system EIIA component: crr.
Arbutin 6-phosphate => beta-D-Glucose 6-phosphate. Arbutin 6-phosphate + H2O <=> Hydroquinone + beta-D-Glucose 6-phosphate (R05133, EC 3.2.1.86). Catalysed by 6-phospho-beta-glucosidase: RIN69_06635, RIN69_06640, RIN69_09900, RIN69_11840, ascB, RIN69_14580, RIN69_17275, RIN69_18135.

Other genes on the map:
RIN69_20410: cytochrome c [K06150; EC 1.1.99.3]

Modules complete in this genome:
Glycolysis, core module involving three-carbon compounds (M00002)
Gluconeogenesis, oxaloacetate => fructose-6P (M00003)
Glycolysis (Embden-Meyerhof pathway), glucose => pyruvate (M00001)
Pyruvate oxidation, pyruvate => acetyl-CoA (M00307)
